1,4-dihydroxy-2-naphthoate biosynthesis in Bryocella elongata

Class: Quinol/quinone metabolism. Proteins placed by automatic annotation (unreviewed entries).

Other members. Genes: SAMN05421819_0816 (A0A1H5U2P4)
